Amino sugar and nucleotide sugar metabolism - Scrofimicrobium appendicitidis
KEGG pathway sapp00520
Organism: Scrofimicrobium appendicitidis (Prokaryotes > Bacteria > Actinomycetota > Scrofimicrobium)
Projected from a reference pathway through KEGG orthologs, so not all of it need apply to this organism.
Only part of this genome's gene assignments is listed here.
Class: Metabolism > Glycan biosynthesis and metabolism

UDP-MurNAc biosynthesis, Fru-6P => UDP-MurNAc (module M00995, complete in this genome)
Step 1: D-Fructose 6-phosphate => D-Glucosamine 6-phosphate. L-Glutamine + D-Fructose 6-phosphate <=> L-Glutamate + D-Glucosamine 6-phosphate (R00768, EC 2.6.1.16). Catalysed by glutamine---fructose-6-phosphate transaminase (isomerizing): glmS (SAC06_04315).
Step 2: D-Glucosamine 6-phosphate <=> alpha-D-Glucosamine 1-phosphate. alpha-D-Glucosamine 1-phosphate <=> D-Glucosamine 6-phosphate (R02060, EC 5.4.2.10). Catalysed by phosphoglucosamine mutase: glmM (SAC06_08220).
Step 3: alpha-D-Glucosamine 1-phosphate => N-Acetyl-alpha-D-glucosamine 1-phosphate. Acetyl-CoA + alpha-D-Glucosamine 1-phosphate <=> CoA + N-Acetyl-alpha-D-glucosamine 1-phosphate (R05332, EC 2.3.1.157). Catalysed by bifunctional UDP-N-acetylglucosamine pyrophosphorylase / glucosamine-1-phosphate N-acetyltransferase: SAC06_03365.
Step 4: N-Acetyl-alpha-D-glucosamine 1-phosphate => UDP-N-acetyl-alpha-D-glucosamine. UTP + N-Acetyl-alpha-D-glucosamine 1-phosphate <=> Diphosphate + UDP-N-acetyl-alpha-D-glucosamine (R00416, EC 2.7.7.23). Catalysed by bifunctional UDP-N-acetylglucosamine pyrophosphorylase / glucosamine-1-phosphate N-acetyltransferase: SAC06_03365.
Step 5: UDP-N-acetyl-alpha-D-glucosamine => UDP-N-acetyl-3-(1-carboxyvinyl)-D-glucosamine. Phosphoenolpyruvate + UDP-N-acetyl-alpha-D-glucosamine <=> UDP-N-acetyl-3-(1-carboxyvinyl)-D-glucosamine + Orthophosphate (R00660, EC 2.5.1.7). Catalysed by UDP-N-acetylglucosamine 1-carboxyvinyltransferase: murA (SAC06_03710).
Step 6: UDP-N-acetyl-3-(1-carboxyvinyl)-D-glucosamine => UDP-N-acetylmuramate. UDP-N-acetylmuramate + NAD+ <=> UDP-N-acetyl-3-(1-carboxyvinyl)-D-glucosamine + NADH + H+ (R03191, EC 1.3.1.98). Catalysed by UDP-N-acetylmuramate dehydrogenase: SAC06_08935. Alternatively: UDP-N-acetylmuramate + NADP+ <=> UDP-N-acetyl-3-(1-carboxyvinyl)-D-glucosamine + NADPH + H+ (R03192, EC 1.3.1.98). Catalysed by UDP-N-acetylmuramate dehydrogenase: SAC06_08935.

Further reactions
alpha-D-Glucose 6-phosphate <=> D-Glucose 1-phosphate. D-Glucose 1-phosphate <=> alpha-D-Glucose 6-phosphate (R00959, EC 5.4.2.2). Catalysed by phosphoglucomutase: pgm (SAC06_00580).
D-Fructose 6-phosphate <=> D-Mannose 6-phosphate. D-Mannose 6-phosphate <=> D-Fructose 6-phosphate (R00772, EC 5.3.1.8). Catalysed by mannose-6-phosphate isomerase: manA (SAC06_07685).
UDP-glucose <=> UDP-alpha-D-galactose (R00291, EC 5.1.3.2). Catalysed by UDP-glucose 4-epimerase: galE (SAC06_02435).
UDP-N-acetyl-alpha-D-glucosamine <=> UDP-N-acetyl-D-mannosamine (R00420, EC 5.1.3.14). Catalysed by UDP-N-acetylglucosamine 2-epimerase (non-hydrolysing): wecB (SAC06_02535), wecB (SAC06_04655).
N-Acetyl-D-glucosamine => N-Acetyl-D-glucosamine 6-phosphate. Protein N(pi)-phospho-L-histidine + N-Acetyl-D-glucosamine <=> Protein histidine + N-Acetyl-D-glucosamine 6-phosphate (R05199, EC 2.7.1.193). Catalysed by sugar PTS system EIIA component: SAC06_01925; N-acetylglucosamine PTS system EIICBA or EIICB component: nagE (SAC06_09515).
Chitobiose => N-Acetyl-D-glucosamine. Chitobiose + H2O <=> 2 N-Acetyl-D-glucosamine (R00022, EC 3.2.1.52). Catalysed by beta-N-acetylhexosaminidase: SAC06_07670.
N-Acetylmuramic acid 6-phosphate <=> N-Acetyl-D-glucosamine 6-phosphate. (R)-Lactate + N-Acetyl-D-glucosamine 6-phosphate <=> N-Acetylmuramic acid 6-phosphate + H2O (R08555, EC 4.2.1.126). Catalysed by N-acetylmuramic acid 6-phosphate etherase: murQ (SAC06_09350).
N-Acetylmuramate => N-Acetylmuramic acid 6-phosphate. N-Acetylmuramate + Protein N(pi)-phospho-L-histidine <=> N-Acetylmuramic acid 6-phosphate + Protein histidine (R08559, EC 2.7.1.192). Catalysed by sugar PTS system EIIA component: SAC06_01925.
alpha-D-Glucose 6-phosphate <=> beta-D-Fructose 6-phosphate (R02740, EC 5.3.1.9). Catalysed by glucose-6-phosphate isomerase: pgi (SAC06_02115).
alpha-D-Glucose 6-phosphate <=> D-Fructose 6-phosphate (R13199, EC 5.3.1.9). Catalysed by glucose-6-phosphate isomerase: pgi.
D-Glucose 1-phosphate <=> ADP-glucose. ATP + D-Glucose 1-phosphate <=> Diphosphate + ADP-glucose (R00948, EC 2.7.7.27). Catalysed by glucose-1-phosphate adenylyltransferase: SAC06_04795.
D-Glucose 1-phosphate => dTDP-glucose. dTTP + D-Glucose 1-phosphate <=> Diphosphate + dTDP-glucose (R02328, EC 2.7.7.24). Catalysed by glucose-1-phosphate thymidylyltransferase: rfbA (SAC06_02570).
D-Glucose => alpha-D-Glucose 6-phosphate. Protein N(pi)-phospho-L-histidine + D-Glucose <=> Protein histidine + alpha-D-Glucose 6-phosphate (R02738, EC 2.7.1.199). Catalysed by sugar PTS system EIIA component: SAC06_01925.

Modules complete in this genome
UDP-Glc biosynthesis, Glc => UDP-Glc (M00549)
UDP-GlcNAc biosynthesis, prokaryotes, Fru-6P => UDP-GlcNAc (M00909)
UDP-MurNAc biosynthesis, Fru-6P => UDP-MurNAc (M00995)
GDP-Man biosynthesis, Fru-6P => GDP-Man (M01000)
